Organism: Lactuca sativa
Source: MapMan bin assignment (PLAZA 5.0)

Genes assigned to this bin (1):
- Lsat_1_v5_gn_6_104840

MapMan bin: Cellular respiration > tricarboxylic acid cycle > succinate dehydrogenase complex > components > component SDH6
Identifier: 2.3.6.1.6
Parent bin: Cellular respiration > tricarboxylic acid cycle > succinate dehydrogenase complex > components
